Organism: Clostridium carboxidivorans P7. Proteins placed by automatic annotation (unreviewed entries).

Member: tRNA-guanosine(34) preQ1 transglycosylase (EC 2.4.2.29). Genes: tgt (CcarbDRAFT_3567, C6PXQ0)
  7-aminomethyl-7-carbaguanine + guanosine(34) in tRNA = 7-aminomethyl-7-carbaguanosine(34) in tRNA + guanine [RHEA:24104]
Member: S-adenosylmethionine:tRNA ribosyltransferase-isomerase (EC 2.4.99.17). Genes: queA (CcarbDRAFT_3566, C6PXP9)
  7-aminomethyl-7-carbaguanosine(34) in tRNA + S-adenosyl-L-methionine = epoxyqueuosine(34) in tRNA + adenine + L-methionine + 2 H(+) [RHEA:32155]

Pathway: tRNA-queuosine biosynthesis (trna modification) in Clostridium carboxidivorans P7.
